Pathway: Polyketide sugar unit biosynthesis - Ferroglobus placidus
KEGG pathway fpl00523
Organism: Ferroglobus placidus (Prokaryotes > Archaea > Methanobacteriota > Ferroglobus)
The steps and any description are KEGG's general ones. This genome's genes are matched to them by orthology.
Class: Metabolism > Metabolism of terpenoids and polyketides

dTDP-L-Rha biosynthesis, Glc-1P => dTDP-L-Rha (module M00793, partly present):
1) D-Glucose 1-phosphate => dTDP-glucose. dTTP + D-Glucose 1-phosphate <=> Diphosphate + dTDP-glucose (R02328, EC 2.7.7.24). Catalysed by glucose-1-phosphate thymidylyltransferase: Ferp_1764, Ferp_2374, Ferp_2391; UDP-N-acetylglucosamine diphosphorylase / glucose-1-phosphate thymidylyltransferase / UDP-N-acetylgalactosamine diphosphorylase / glucosamine-1-phosphate N-acetyltransferase / galactosamine-1-phosphate N-acetyltransferase: Ferp_2375.
2) dTDP-glucose => dTDP-4-oxo-6-deoxy-D-glucose. Reaction R06513. No gene is listed for this step.
3) dTDP-4-oxo-6-deoxy-D-glucose <=> dTDP-4-dehydro-beta-L-rhamnose (R06514, EC 5.1.3.13). Catalysed by dTDP-4-dehydrorhamnose 3,5-epimerase: Ferp_2401.
4) dTDP-4-dehydro-beta-L-rhamnose => dTDP-L-rhamnose. dTDP-L-rhamnose + NADP+ <=> dTDP-4-dehydro-beta-L-rhamnose + NADPH + H+ (R02777, EC 1.1.1.133). Catalysed by dTDP-4-dehydrorhamnose reductase: Ferp_2397.
